Phenylalanine metabolism in Prevotella illustrans
Subsystem of 2800387.3 (emmamglass/ProbioticsAndWomensHealth), a genome-scale metabolic model of Prevotella illustrans. It holds 6 reactions and 8 genes.
The model file names no subsystems; reactions are grouped by the subsystem or pathway that their identifiers have in BiGG, VMH, KEGG or MetaCyc, so a group may be only a fragment of its pathway.
Identifiers like aalg:AREALGSMS7_02917 are KEGG genes, often of other species, which seem to stand in for this genome's matching genes.

1. 3-oxo-5,6-dehydrosuberyl-CoA thiolase, EC 2.3.1.16
   (5Z)-7-carboxy-3-oxohept-5-enoyl-CoA + CoA ⇌ 5-Carboxy-2-pentenoyl-CoA + Acetyl-CoA  (cytosol)
   Genes: aalg:AREALGSMS7_02917

2. 2-(1,2-Epoxy-1,2-Dihydrophenyl)Acetyl-Coa Isomerase, EC 5.3.3.18
   2-Oxepin-2(3H)-ylideneacetyl-CoA → 2-(1,2-Epoxy-1,2-dihydrophenyl)acetyl-CoA  (cytosol)
   Genes: aalg:AREALGSMS7_02917

3. Caffeoyl-CoA O-methyltransferase, EC 2.1.1.104
   Caffeoyl-CoA + S-Adenosyl-L-methionine ⇌ Feruloyl-CoA + S-Adenosyl-homocysteine + H+  (cytosol)
   Genes: pit:PIN17_A0739

4. Phenylalanine Transaminase, EC 2.6.1.1, 2.6.1.5, 2.6.1.57
   Phenylpyruvate + L-Glutamate ⇌ L-Phenylalanine + 2-Oxoglutarate  (cytosol)
   Genes: mdv:C5Q96_00430 or pru:PRU_1300 or pru:PRU_0388 or poc:NCTC13071_02327

5. 2-phenylacetamide amidohydrolase, EC 3.5.1.4
   2-Phenylacetamide + H2O + H+ ⇌ NH3 + PACT  (cytosol)
   Genes: lagg:B0E33_10030

6. Phenylacetate-Coa Ligase, EC 6.2.1.30
   ATP + CoA + PACT → PPi + AMP + 2 H+ + Phenylacetyl-CoA  (cytosol)
   Genes: dba:Dbac_1405